A KEGG organism pathway
Organism: Dactylosporangium roseum (Prokaryotes > Bacteria > Actinomycetota > Dactylosporangium)
Derived from the reference map by orthology, which does not show that the pathway is active here.
Only part of this genome's gene assignments is listed here.

## Interactions and regulation (reference wiring, genes placed by orthology)
  Key: -> activation, -| inhibition, => induced expression, =| repressed expression, --- binding, -+- dissociation, ..> indirect effect, -/- lost interaction, ... state change.
  Drose_32625 [moaD] --- moeZ

## Genes
  mnmA (Drose_07590): tRNA-uridine 2-sulfurtransferase [K00566; EC 2.8.1.13]
  Drose_00110: sulfurtransferase [K01011; EC 2.8.1.1, 2.8.1.2]
  Drose_02915: sulfurtransferase [K01011; EC 2.8.1.1, 2.8.1.2]
  Drose_08755: sulfurtransferase [K01011; EC 2.8.1.1, 2.8.1.2]
  thiS (Drose_29480): sulfur carrier protein [K03154]
  Drose_32625: MoaD family protein [K03636]
  moaC (Drose_38145): cyclic pyranopterin monophosphate synthase [K03637; EC 4.6.1.17]
  moaA (Drose_38070): GTP 3',8-cyclase [K03639; EC 4.1.99.22]
  moeZ (Drose_34555): sulfur-carrier protein adenylyltransferase/sulfurtransferase [K21147; EC 2.7.7.80, 2.7.7.-, 2.8.1.11, 2.8.1.-]

Name of this pathway: Sulfur relay system - Dactylosporangium roseum
KEGG pathway dros04122
Class: Genetic Information Processing > Folding, sorting and degradation
